Aromatic Compounds Degradation, B Ketoadipate pathway in Geminicoccus roseus DSM 18922
Subsystem of EMBL GEMs Geminicoccus roseus DSM 18922, a genome-scale metabolic model of Geminicoccus roseus DSM 18922. It holds 4 reactions and 3 genes.
The model file names no subsystems; reactions are grouped by the subsystem or pathway that their identifiers have in BiGG, VMH, KEGG or MetaCyc, so a group may be only a fragment of its pathway.

1. Protocatechuate 3 4 dioxygenase (PCADYOX), EC 1.13.11.3
   O2 + 3,4-Dihydroxybenzoate -> 2 H+ + Cis,cis-Butadiene-1,2,4-tricarboxylate  (cytosol)

2. MUCCY kt (MUCCY_kt), EC 5.5.1.2
   H+ + Cis,cis-Butadiene-1,2,4-tricarboxylate -> 4-Carboxymuconolactone  (cytosol)

3. 4CMLCL kt (4CMLCL_kt), EC 4.1.1.44
   H+ + 4-Carboxymuconolactone -> CO2 + 5-Oxo-4,5-dihydrofuran-2-acetate  (cytosol)
   Genes: WP_035484718.1

4. 3-oxoadipate enol-lactone hydrolase (OXOAEL), EC 3.1.1.24
   H2O + 5-Oxo-4,5-dihydrofuran-2-acetate -> H+ + 3-Oxoadipate  (cytosol)
   Genes: WP_027133242.1 or WP_051329704.1